TCA cycle nutrient use and invasiveness of ovarian cancer
Gallus gallus pathway, WikiPathways WP2868
This pathway was inferred from Homo sapiens pathway WP2868.gpml (WP2868_r137132) with a 88.0% conversion rate.
Classified as: reproductive system disease; altered citric acid cycle pathway; cancer pathway; ovarian cancer; cancer

Schematic showing the shift in nutrient utilization in TCA cycle with increasing degree of invasiveness. Low-invasive ovarian cancer (OVCA) cells are glucose dependent for their TCA cycle pool. With increasing invasiveness in cancer cells, dominant nutrient which feeds the TCA cycle shifts from glucose to Gln. In high-invasive OVCA cells, Gln dominates the TCA cycle. In low-invasive OVCA cells, glucose activates Jak1, which activates STAT3 by tyrosine phosphorylation, thereby regulating glycolysis in cancer cells. In highinvasive OVCA cells, besides glucose's role in activating STAT3 tyrosine phosphorylation, glutamine activates JAK1 through TCA cycle to further activate STAT3 by tyrosine phosphorylation and thus regulate glycolysis. Further, Gln activates Erk1/2, which subsequently activates STAT3 by serine phosphorylation selectively in high-invasive OVCA cells. The serine phosphorylation of STAT3 enhances oxidative phosphorylation in mitochondria by interaction with mitochondrial complexes I and II, thereby increasing TCA cycle activity in high-invasive OVCA cells. Protein phosphorylation sites were added based on information from PhosphoSitePlus (R), www.phosphosite.org.

Proteins on this pathway have targeted assays available via the CPTAC Assay Portal.

How the pathway is wired (the order is not curated; it follows the arrows of the diagram):
1. Low-invasive ovarian cancer -> High-invasive ovarian cancer
2. Glucose -> EGFR
3. EGFR -> JAK1
4. JAK1 -> STAT3 {P at Tyr705}
5. D-Glutamine -> (ERK1, MAPK3)
6. D-Glutamine -> [TCA cycle] [mitochondria]
7. (ERK1, MAPK3) -> STAT3 {P at Ser727}
8. STAT3 {P at Ser727} -> [TCA cycle] [mitochondria]
9. [TCA cycle] [mitochondria] -> STAT3 {P at Tyr705}
10. STAT3 {P at Tyr705} -> Glucose
11. Glucose -> Pyruvate
12. Pyruvate -> Lactate (promoted by STAT3 {P at Tyr705})

Members (4): STAT3, JAK1, MAPK3, EGFR

Compounds: Lactate, D-Glutamine, Pyruvate, Glucose

Linked pathways: TCA cycle
Diagram labels: Legend; Cancer stage; Complex I NADH-ubiquinone; Complex II Succinate-ubiquinone; Mitochondria
Literature for components:
- STAT3 {P at Tyr705}: PMID 24799285
- STAT3 {P at Ser727}: PMID 24799285
References:
- Yang L et al. (2014) Metabolic shifts toward glutamine regulate tumor growth, invasion and bioenergetics in ovarian cancer. Mol Syst Biol. PMID 24799285
- Hornbeck PV et al. (2015) PhosphoSitePlus, 2014: mutations, PTMs and recalibrations. Nucleic Acids Res. PMID 25514926